# O-Antigen nucleotide sugar biosynthesis - Chitinophaga pollutisoli
KEGG pathway cpol00541
Organism: Chitinophaga pollutisoli (Prokaryotes > Bacteria > Bacteroidota > Chitinophaga)
The steps and any description are KEGG's general ones. This genome's genes are matched to them by orthology.
Only part of this genome's gene assignments is listed here.
Class: Metabolism > Glycan biosynthesis and metabolism

CMP-KDO biosynthesis, ribulose-5P => CMP-KDO (module M00063, complete in this genome)
1. D-Ribulose 5-phosphate <=> D-Arabinose 5-phosphate. Reaction R01530.
2. D-Arabinose 5-phosphate => 3-Deoxy-D-manno-octulosonate 8-phosphate. 3-Deoxy-D-manno-octulosonate 8-phosphate + Orthophosphate <=> Phosphoenolpyruvate + D-Arabinose 5-phosphate + H2O (R03254, EC 2.5.1.55). Catalysed by 2-dehydro-3-deoxyphosphooctonate aldolase (KDO 8-P synthase): kdsA (WJU16_06830).
3. 3-Deoxy-D-manno-octulosonate 8-phosphate => 3-Deoxy-D-manno-octulosonate. Reaction R03350.
4. 3-Deoxy-D-manno-octulosonate => CMP-3-deoxy-D-manno-octulosonate. CTP + 3-Deoxy-D-manno-octulosonate <=> Diphosphate + CMP-3-deoxy-D-manno-octulosonate (R03351, EC 2.7.7.38). Catalysed by 3-deoxy-manno-octulosonate cytidylyltransferase (CMP-KDO synthetase): kdsB (WJU16_13275).

Further reactions
UDP-2-acetamido-2-deoxy-alpha-D-ribo-hex-3-uluronate => UDP-2-acetamido-3-amino-2,3-dideoxy-alpha-D-glucuronate. UDP-2-acetamido-2-deoxy-alpha-D-ribo-hex-3-uluronate + L-Glutamate <=> UDP-2-acetamido-3-amino-2,3-dideoxy-alpha-D-glucuronate + 2-Oxoglutarate (R10141, EC 2.6.1.98). Catalysed by UDP-2-acetamido-2-deoxy-ribo-hexuluronate aminotransferase: WJU16_11270.
UDP-2,3-diacetamido-2,3-dideoxy-alpha-D-glucuronate <=> UDP-2,3-diacetamido-2,3-dideoxy-alpha-D-mannuronate (R09600, EC 5.1.3.23). Catalysed by UDP-GlcNAc3NAcA epimerase: wecB (WJU16_11305).
dTDP-4-oxo-6-deoxy-D-glucose <=> dTDP-4-dehydro-beta-L-rhamnose (R06514, EC 5.1.3.13). Catalysed by dTDP-4-dehydrorhamnose 3,5-epimerase: rfbC (WJU16_17830).
GDP-mannose => GDP-4-dehydro-6-deoxy-D-mannose. GDP-mannose <=> GDP-4-dehydro-6-deoxy-D-mannose + H2O (R00888, EC 4.2.1.47). Catalysed by GDPmannose 4,6-dehydratase: gmd (WJU16_11345), gmd (WJU16_12575).
UDP-N-acetyl-alpha-D-glucosamine <=> UDP-N-acetyl-D-mannosamine (R00420, EC 5.1.3.14). Catalysed by UDP-N-acetylglucosamine 2-epimerase (non-hydrolysing): wecB (WJU16_11315).
D-Mannose 1-phosphate <=> GDP-mannose. GTP + D-Mannose 1-phosphate <=> Diphosphate + GDP-mannose (R00885, EC 2.7.7.13). Catalysed by mannose-1-phosphate guanylyltransferase / mannose-6-phosphate isomerase: WJU16_12590.

Modules complete in this genome
CMP-KDO biosynthesis, ribulose-5P => CMP-KDO (M00063)
dTDP-L-Rha biosynthesis, Glc-1P => dTDP-L-Rha (M00793)
UDP-ManNAc3NAcA biosynthesis, UDP-GlcNAc => UDP-ManNAc3NAcA (M01035)
